# Lus10005281.g targets (part 2 of 4)

Organism: Linum usitatissimum
Source: PlantRegMap
Method: promoter scan with the factor's binding motif, no further support

Genes with the motif in their promoter, continued:
Lus10011616.g, Lus10011621.g, Lus10011627.g, Lus10011628.g, Lus10011635.g, Lus10011645.g, Lus10011647.g, Lus10011649.g, Lus10011655.g, Lus10011660.g, Lus10011666.g, Lus10011682.g, Lus10011688.g, Lus10011691.g, Lus10011696.g, Lus10011722.g, Lus10011724.g, Lus10011745.g, Lus10011749.g, Lus10011758.g, Lus10011760.g, Lus10011762.g, Lus10011765.g, Lus10011772.g, Lus10011779.g,
Lus10011785.g, Lus10011830.g, Lus10011831.g, Lus10011834.g, Lus10011837.g, Lus10011838.g, Lus10011840.g, Lus10011844.g, Lus10011846.g, Lus10011850.g, Lus10011853.g, Lus10011854.g, Lus10011861.g, Lus10011869.g, Lus10011871.g, Lus10011878.g, Lus10011880.g, Lus10011881.g, Lus10011887.g, Lus10011892.g, Lus10011893.g, Lus10011896.g, Lus10011897.g, Lus10011918.g, Lus10011923.g,
Lus10011926.g, Lus10011927.g, Lus10011940.g, Lus10011941.g, Lus10011947.g, Lus10011961.g, Lus10011967.g, Lus10011981.g, Lus10011985.g, Lus10011995.g, Lus10011996.g, Lus10012000.g, Lus10012001.g, Lus10012007.g, Lus10012009.g, Lus10012021.g, Lus10012022.g, Lus10012036.g, Lus10012049.g, Lus10012055.g, Lus10012056.g, Lus10012061.g, Lus10012070.g, Lus10012071.g, Lus10012076.g,
Lus10012082.g, Lus10012085.g, Lus10012093.g, Lus10012095.g, Lus10012098.g, Lus10012102.g, Lus10012104.g, Lus10012105.g, Lus10012121.g, Lus10012122.g, Lus10012123.g, Lus10012129.g, Lus10012132.g, Lus10012134.g, Lus10012136.g, Lus10012141.g, Lus10012142.g, Lus10012144.g, Lus10012146.g, Lus10012147.g, Lus10012149.g, Lus10012153.g, Lus10012158.g, Lus10012160.g, Lus10012168.g,
Lus10012170.g, Lus10012171.g, Lus10012172.g, Lus10012190.g, Lus10012191.g, Lus10012197.g, Lus10012214.g, Lus10012215.g, Lus10012216.g, Lus10012218.g, Lus10012219.g, Lus10012220.g, Lus10012224.g, Lus10012227.g, Lus10012231.g, Lus10012238.g, Lus10012246.g, Lus10012249.g, Lus10012254.g, Lus10012256.g, Lus10012268.g, Lus10012272.g, Lus10012273.g, Lus10012275.g, Lus10012277.g,
Lus10012280.g, Lus10012286.g, Lus10012293.g, Lus10012294.g, Lus10012300.g, Lus10012310.g, Lus10012319.g, Lus10012321.g, Lus10012331.g, Lus10012335.g, Lus10012347.g, Lus10012349.g, Lus10012360.g, Lus10012371.g, Lus10012387.g, Lus10012388.g, Lus10012403.g, Lus10012416.g, Lus10012426.g, Lus10012434.g, Lus10012442.g, Lus10012465.g, Lus10012469.g, Lus10012487.g, Lus10012510.g,
Lus10012516.g, Lus10012518.g, Lus10012522.g, Lus10012523.g, Lus10012531.g, Lus10012534.g, Lus10012535.g, Lus10012537.g, Lus10012545.g, Lus10012558.g, Lus10012562.g, Lus10012564.g, Lus10012566.g, Lus10012568.g, Lus10012571.g, Lus10012579.g, Lus10012580.g, Lus10012582.g, Lus10012588.g, Lus10012593.g, Lus10012596.g, Lus10012599.g, Lus10012605.g, Lus10012610.g, Lus10012611.g,
Lus10012612.g, Lus10012616.g, Lus10012638.g, Lus10012645.g, Lus10012647.g, Lus10012650.g, Lus10012653.g, Lus10012658.g, Lus10012678.g, Lus10012681.g, Lus10012692.g, Lus10012700.g, Lus10012701.g, Lus10012704.g, Lus10012712.g, Lus10012713.g, Lus10012714.g, Lus10012717.g, Lus10012725.g, Lus10012731.g, Lus10012737.g, Lus10012739.g, Lus10012741.g, Lus10012744.g, Lus10012745.g,
Lus10012750.g, Lus10012753.g, Lus10012754.g, Lus10012765.g, Lus10012775.g, Lus10012781.g, Lus10012783.g, Lus10012794.g, Lus10012804.g, Lus10012814.g, Lus10012816.g, Lus10012825.g, Lus10012827.g, Lus10012833.g, Lus10012834.g, Lus10012835.g, Lus10012837.g, Lus10012839.g, Lus10012846.g, Lus10012856.g, Lus10012857.g, Lus10012858.g, Lus10012861.g, Lus10012862.g, Lus10012868.g,
Lus10012871.g, Lus10012874.g, Lus10012877.g, Lus10012879.g, Lus10012881.g, Lus10012884.g, Lus10012896.g, Lus10012908.g, Lus10012909.g, Lus10012917.g, Lus10012918.g, Lus10012920.g, Lus10012922.g, Lus10012930.g, Lus10012933.g, Lus10012934.g, Lus10012940.g, Lus10012944.g, Lus10012945.g, Lus10012946.g, Lus10012950.g, Lus10012951.g, Lus10012961.g, Lus10012971.g, Lus10012972.g,
Lus10012974.g, Lus10012976.g, Lus10012995.g, Lus10013003.g, Lus10013004.g, Lus10013006.g, Lus10013011.g, Lus10013012.g, Lus10013013.g, Lus10013033.g, Lus10013034.g, Lus10013037.g, Lus10013040.g, Lus10013046.g, Lus10013048.g, Lus10013061.g, Lus10013063.g, Lus10013070.g, Lus10013082.g, Lus10013089.g, Lus10013091.g, Lus10013092.g, Lus10013095.g, Lus10013112.g, Lus10013118.g,
Lus10013119.g, Lus10013121.g, Lus10013124.g, Lus10013127.g, Lus10013129.g, Lus10013132.g, Lus10013136.g, Lus10013138.g, Lus10013142.g, Lus10013150.g, Lus10013152.g, Lus10013154.g, Lus10013155.g, Lus10013156.g, Lus10013159.g, Lus10013163.g, Lus10013165.g, Lus10013168.g, Lus10013169.g, Lus10013185.g, Lus10013186.g, Lus10013191.g, Lus10013210.g, Lus10013211.g, Lus10013213.g,
Lus10013214.g, Lus10013221.g, Lus10013231.g, Lus10013234.g, Lus10013236.g, Lus10013238.g, Lus10013274.g, Lus10013275.g, Lus10013280.g, Lus10013286.g, Lus10013287.g, Lus10013291.g, Lus10013292.g, Lus10013295.g, Lus10013298.g, Lus10013301.g, Lus10013308.g, Lus10013312.g, Lus10013315.g, Lus10013321.g, Lus10013324.g, Lus10013325.g, Lus10013329.g, Lus10013331.g, Lus10013332.g,
Lus10013333.g, Lus10013338.g, Lus10013341.g, Lus10013344.g, Lus10013345.g, Lus10013346.g, Lus10013347.g, Lus10013353.g, Lus10013354.g, Lus10013355.g, Lus10013358.g, Lus10013361.g, Lus10013366.g, Lus10013372.g, Lus10013377.g, Lus10013382.g, Lus10013403.g, Lus10013409.g, Lus10013420.g, Lus10013425.g, Lus10013437.g, Lus10013448.g, Lus10013460.g, Lus10013468.g, Lus10013471.g,
Lus10013476.g, Lus10013479.g, Lus10013483.g, Lus10013486.g, Lus10013487.g, Lus10013488.g, Lus10013490.g, Lus10013493.g, Lus10013494.g, Lus10013495.g, Lus10013496.g, Lus10013510.g, Lus10013515.g, Lus10013519.g, Lus10013521.g, Lus10013531.g, Lus10013539.g, Lus10013540.g, Lus10013542.g, Lus10013547.g, Lus10013556.g, Lus10013557.g, Lus10013586.g, Lus10013588.g, Lus10013589.g,
Lus10013609.g, Lus10013611.g, Lus10013638.g, Lus10013640.g, Lus10013645.g, Lus10013653.g, Lus10013656.g, Lus10013659.g, Lus10013679.g, Lus10013681.g, Lus10013682.g, Lus10013687.g, Lus10013689.g, Lus10013691.g, Lus10013696.g, Lus10013698.g, Lus10013700.g, Lus10013703.g, Lus10013704.g, Lus10013711.g, Lus10013713.g, Lus10013719.g, Lus10013726.g, Lus10013735.g, Lus10013756.g,
Lus10013757.g, Lus10013759.g, Lus10013762.g, Lus10013770.g, Lus10013787.g, Lus10013789.g, Lus10013806.g, Lus10013813.g, Lus10013826.g, Lus10013839.g, Lus10013844.g, Lus10013847.g, Lus10013848.g, Lus10013850.g, Lus10013853.g, Lus10013856.g, Lus10013864.g, Lus10013866.g, Lus10013867.g, Lus10013870.g, Lus10013871.g, Lus10013872.g, Lus10013874.g, Lus10013886.g, Lus10013908.g,
Lus10013923.g, Lus10013924.g, Lus10013929.g, Lus10013930.g, Lus10013932.g, Lus10013938.g, Lus10013940.g, Lus10013941.g, Lus10013942.g, Lus10013951.g, Lus10013956.g, Lus10013957.g, Lus10013966.g, Lus10013967.g, Lus10013972.g, Lus10013977.g, Lus10013983.g, Lus10013989.g, Lus10013990.g, Lus10013992.g, Lus10013993.g, Lus10014002.g, Lus10014004.g, Lus10014008.g, Lus10014020.g,
Lus10014025.g, Lus10014034.g, Lus10014036.g, Lus10014037.g, Lus10014038.g, Lus10014039.g, Lus10014041.g, Lus10014049.g, Lus10014051.g, Lus10014052.g, Lus10014058.g, Lus10014059.g, Lus10014062.g, Lus10014064.g, Lus10014070.g, Lus10014080.g, Lus10014088.g, Lus10014091.g, Lus10014092.g, Lus10014100.g, Lus10014105.g, Lus10014106.g, Lus10014108.g, Lus10014124.g, Lus10014152.g,
Lus10014155.g, Lus10014157.g, Lus10014170.g, Lus10014176.g, Lus10014185.g, Lus10014200.g, Lus10014210.g, Lus10014211.g, Lus10014223.g, Lus10014233.g, Lus10014238.g, Lus10014239.g, Lus10014248.g, Lus10014253.g, Lus10014260.g, Lus10014269.g, Lus10014270.g, Lus10014273.g, Lus10014283.g, Lus10014287.g, Lus10014294.g, Lus10014297.g, Lus10014309.g, Lus10014320.g, Lus10014327.g,
Lus10014348.g, Lus10014356.g, Lus10014361.g, Lus10014368.g, Lus10014369.g, Lus10014370.g, Lus10014371.g, Lus10014374.g, Lus10014381.g, Lus10014384.g, Lus10014390.g, Lus10014392.g, Lus10014396.g, Lus10014401.g, Lus10014421.g, Lus10014423.g, Lus10014430.g, Lus10014441.g, Lus10014444.g, Lus10014458.g, Lus10014463.g, Lus10014464.g, Lus10014469.g, Lus10014471.g, Lus10014474.g,
Lus10014495.g, Lus10014499.g, Lus10014501.g, Lus10014504.g, Lus10014517.g, Lus10014525.g, Lus10014527.g, Lus10014533.g, Lus10014534.g, Lus10014541.g, Lus10014542.g, Lus10014544.g, Lus10014559.g, Lus10014562.g, Lus10014563.g, Lus10014564.g, Lus10014565.g, Lus10014582.g, Lus10014584.g, Lus10014597.g, Lus10014598.g, Lus10014601.g, Lus10014607.g, Lus10014610.g, Lus10014612.g,
Lus10014617.g, Lus10014634.g, Lus10014636.g, Lus10014665.g, Lus10014666.g, Lus10014668.g, Lus10014674.g, Lus10014678.g, Lus10014681.g, Lus10014696.g, Lus10014698.g, Lus10014701.g, Lus10014703.g, Lus10014706.g, Lus10014714.g, Lus10014727.g, Lus10014747.g, Lus10014749.g, Lus10014751.g, Lus10014756.g, Lus10014757.g, Lus10014764.g, Lus10014785.g, Lus10014792.g, Lus10014793.g,
Lus10014808.g, Lus10014814.g, Lus10014830.g, Lus10014831.g, Lus10014832.g, Lus10014836.g, Lus10014850.g, Lus10014853.g, Lus10014887.g, Lus10014889.g, Lus10014892.g, Lus10014911.g, Lus10014917.g, Lus10014918.g, Lus10014928.g, Lus10014929.g, Lus10014935.g, Lus10014937.g, Lus10014938.g, Lus10014940.g, Lus10014941.g, Lus10014945.g, Lus10014949.g, Lus10014960.g, Lus10014963.g,
Lus10014968.g, Lus10014972.g, Lus10014975.g, Lus10014981.g, Lus10014989.g, Lus10014993.g, Lus10014994.g, Lus10014996.g, Lus10014998.g, Lus10014999.g, Lus10015001.g, Lus10015004.g, Lus10015005.g, Lus10015011.g, Lus10015015.g, Lus10015019.g, Lus10015020.g, Lus10015021.g, Lus10015022.g, Lus10015023.g, Lus10015028.g, Lus10015033.g, Lus10015043.g, Lus10015044.g, Lus10015048.g,
Lus10015058.g, Lus10015061.g, Lus10015071.g, Lus10015074.g, Lus10015077.g, Lus10015083.g, Lus10015101.g, Lus10015102.g, Lus10015104.g, Lus10015108.g, Lus10015111.g, Lus10015114.g, Lus10015119.g, Lus10015130.g, Lus10015138.g, Lus10015152.g, Lus10015154.g, Lus10015157.g, Lus10015161.g, Lus10015167.g, Lus10015172.g, Lus10015178.g, Lus10015181.g, Lus10015186.g, Lus10015193.g,
Lus10015202.g, Lus10015204.g, Lus10015205.g, Lus10015208.g, Lus10015209.g, Lus10015218.g, Lus10015220.g, Lus10015221.g, Lus10015222.g, Lus10015226.g, Lus10015228.g, Lus10015235.g, Lus10015238.g, Lus10015247.g, Lus10015251.g, Lus10015256.g, Lus10015264.g, Lus10015265.g, Lus10015268.g, Lus10015269.g, Lus10015274.g, Lus10015275.g, Lus10015281.g, Lus10015284.g, Lus10015290.g,
Lus10015291.g, Lus10015292.g, Lus10015294.g, Lus10015306.g, Lus10015307.g, Lus10015313.g, Lus10015315.g, Lus10015318.g, Lus10015319.g, Lus10015323.g, Lus10015325.g, Lus10015330.g, Lus10015334.g, Lus10015343.g, Lus10015345.g, Lus10015355.g, Lus10015362.g, Lus10015366.g, Lus10015381.g, Lus10015390.g, Lus10015392.g, Lus10015397.g, Lus10015398.g, Lus10015404.g, Lus10015406.g,
Lus10015408.g, Lus10015411.g, Lus10015412.g, Lus10015416.g, Lus10015425.g, Lus10015433.g, Lus10015434.g, Lus10015435.g, Lus10015436.g, Lus10015439.g, Lus10015443.g, Lus10015458.g, Lus10015459.g, Lus10015463.g, Lus10015471.g, Lus10015496.g, Lus10015504.g, Lus10015513.g, Lus10015521.g, Lus10015543.g, Lus10015548.g, Lus10015552.g, Lus10015556.g, Lus10015558.g, Lus10015568.g,
Lus10015570.g, Lus10015571.g, Lus10015572.g, Lus10015575.g, Lus10015584.g, Lus10015585.g, Lus10015589.g, Lus10015596.g, Lus10015619.g, Lus10015621.g, Lus10015622.g, Lus10015624.g, Lus10015631.g, Lus10015633.g, Lus10015639.g, Lus10015642.g, Lus10015652.g, Lus10015661.g, Lus10015677.g, Lus10015678.g, Lus10015680.g, Lus10015691.g, Lus10015692.g, Lus10015694.g, Lus10015695.g,
Lus10015700.g, Lus10015709.g, Lus10015719.g, Lus10015724.g, Lus10015731.g, Lus10015743.g, Lus10015744.g, Lus10015745.g, Lus10015761.g, Lus10015763.g, Lus10015771.g, Lus10015779.g, Lus10015781.g, Lus10015782.g, Lus10015783.g, Lus10015793.g, Lus10015794.g, Lus10015796.g, Lus10015809.g, Lus10015811.g, Lus10015813.g, Lus10015815.g, Lus10015818.g, Lus10015819.g, Lus10015821.g,
Lus10015827.g, Lus10015831.g, Lus10015834.g, Lus10015847.g, Lus10015853.g, Lus10015854.g, Lus10015859.g, Lus10015861.g, Lus10015883.g, Lus10015884.g, Lus10015892.g, Lus10015905.g, Lus10015906.g, Lus10015907.g, Lus10015909.g, Lus10015912.g, Lus10015913.g, Lus10015914.g, Lus10015919.g, Lus10015931.g, Lus10015935.g, Lus10015940.g, Lus10015941.g, Lus10015948.g, Lus10015959.g,
Lus10015967.g, Lus10015971.g, Lus10015973.g, Lus10015980.g, Lus10015998.g, Lus10015999.g, Lus10016006.g, Lus10016007.g, Lus10016009.g, Lus10016019.g, Lus10016020.g, Lus10016021.g, Lus10016022.g, Lus10016029.g, Lus10016032.g, Lus10016042.g, Lus10016043.g, Lus10016044.g, Lus10016048.g, Lus10016049.g, Lus10016055.g, Lus10016056.g, Lus10016058.g, Lus10016086.g, Lus10016087.g,
Lus10016089.g, Lus10016090.g, Lus10016115.g, Lus10016116.g, Lus10016126.g, Lus10016127.g, Lus10016128.g, Lus10016137.g, Lus10016138.g, Lus10016140.g, Lus10016141.g, Lus10016149.g, Lus10016157.g, Lus10016158.g, Lus10016171.g, Lus10016175.g, Lus10016176.g, Lus10016177.g, Lus10016187.g, Lus10016194.g, Lus10016205.g, Lus10016213.g, Lus10016229.g, Lus10016230.g, Lus10016233.g,
Lus10016234.g, Lus10016235.g, Lus10016236.g, Lus10016237.g, Lus10016246.g, Lus10016266.g, Lus10016276.g, Lus10016279.g, Lus10016281.g, Lus10016283.g, Lus10016299.g, Lus10016307.g, Lus10016317.g, Lus10016321.g, Lus10016330.g, Lus10016336.g, Lus10016343.g, Lus10016350.g, Lus10016351.g, Lus10016355.g, Lus10016371.g, Lus10016375.g, Lus10016382.g, Lus10016394.g, Lus10016413.g,
Lus10016419.g, Lus10016420.g, Lus10016421.g, Lus10016422.g, Lus10016423.g, Lus10016425.g, Lus10016431.g, Lus10016462.g, Lus10016463.g, Lus10016464.g, Lus10016478.g, Lus10016480.g, Lus10016494.g, Lus10016502.g, Lus10016510.g, Lus10016513.g, Lus10016515.g, Lus10016522.g, Lus10016525.g, Lus10016526.g, Lus10016529.g, Lus10016530.g, Lus10016532.g, Lus10016533.g, Lus10016536.g,
Lus10016539.g, Lus10016554.g, Lus10016555.g, Lus10016556.g, Lus10016559.g, Lus10016561.g, Lus10016562.g, Lus10016570.g, Lus10016575.g, Lus10016581.g, Lus10016589.g, Lus10016601.g, Lus10016602.g, Lus10016607.g, Lus10016609.g, Lus10016614.g, Lus10016617.g, Lus10016621.g, Lus10016630.g, Lus10016636.g, Lus10016645.g, Lus10016650.g, Lus10016653.g, Lus10016681.g, Lus10016684.g,
Lus10016687.g, Lus10016713.g, Lus10016736.g, Lus10016747.g, Lus10016750.g, Lus10016757.g, Lus10016764.g, Lus10016780.g, Lus10016790.g, Lus10016804.g, Lus10016811.g, Lus10016814.g, Lus10016819.g, Lus10016820.g, Lus10016821.g, Lus10016832.g, Lus10016833.g, Lus10016841.g, Lus10016842.g, Lus10016853.g, Lus10016865.g, Lus10016866.g, Lus10016872.g, Lus10016877.g, Lus10016883.g,
Lus10016884.g, Lus10016909.g, Lus10016911.g, Lus10016912.g, Lus10016915.g, Lus10016916.g, Lus10016918.g, Lus10016921.g, Lus10016926.g, Lus10016930.g, Lus10016937.g, Lus10016950.g, Lus10016958.g, Lus10016964.g, Lus10016966.g, Lus10016967.g, Lus10016969.g, Lus10016972.g, Lus10016973.g, Lus10016978.g, Lus10016980.g, Lus10016987.g, Lus10016991.g, Lus10016994.g, Lus10017001.g,
Lus10017010.g, Lus10017015.g, Lus10017018.g, Lus10017024.g, Lus10017030.g, Lus10017031.g, Lus10017032.g, Lus10017042.g, Lus10017045.g, Lus10017050.g, Lus10017051.g, Lus10017052.g, Lus10017056.g, Lus10017057.g, Lus10017063.g, Lus10017082.g, Lus10017084.g, Lus10017094.g, Lus10017096.g, Lus10017103.g, Lus10017110.g, Lus10017126.g, Lus10017127.g, Lus10017128.g, Lus10017129.g,
Lus10017138.g, Lus10017163.g, Lus10017165.g, Lus10017197.g, Lus10017201.g, Lus10017202.g, Lus10017204.g, Lus10017223.g, Lus10017228.g, Lus10017243.g, Lus10017248.g, Lus10017252.g, Lus10017262.g, Lus10017283.g, Lus10017289.g, Lus10017295.g, Lus10017297.g, Lus10017299.g, Lus10017307.g, Lus10017309.g, Lus10017311.g, Lus10017312.g, Lus10017322.g, Lus10017324.g, Lus10017328.g,
Lus10017333.g, Lus10017341.g, Lus10017349.g, Lus10017356.g, Lus10017360.g, Lus10017362.g, Lus10017368.g, Lus10017369.g, Lus10017374.g, Lus10017382.g, Lus10017384.g, Lus10017389.g, Lus10017390.g, Lus10017393.g, Lus10017395.g, Lus10017397.g, Lus10017400.g, Lus10017403.g, Lus10017404.g, Lus10017407.g, Lus10017430.g, Lus10017433.g, Lus10017437.g, Lus10017441.g, Lus10017443.g,
Lus10017452.g, Lus10017474.g, Lus10017475.g, Lus10017476.g, Lus10017482.g, Lus10017483.g, Lus10017486.g, Lus10017511.g, Lus10017516.g, Lus10017519.g, Lus10017535.g, Lus10017537.g, Lus10017540.g, Lus10017551.g, Lus10017563.g, Lus10017565.g, Lus10017580.g, Lus10017589.g, Lus10017598.g, Lus10017603.g, Lus10017604.g, Lus10017605.g, Lus10017606.g, Lus10017609.g, Lus10017612.g,
Lus10017613.g, Lus10017615.g, Lus10017617.g, Lus10017618.g, Lus10017620.g, Lus10017622.g, Lus10017623.g, Lus10017626.g, Lus10017628.g, Lus10017633.g, Lus10017635.g, Lus10017637.g, Lus10017643.g, Lus10017653.g, Lus10017663.g, Lus10017664.g, Lus10017668.g, Lus10017686.g, Lus10017689.g, Lus10017695.g, Lus10017703.g, Lus10017708.g, Lus10017709.g, Lus10017712.g, Lus10017718.g,
Lus10017720.g, Lus10017723.g, Lus10017728.g, Lus10017733.g, Lus10017736.g, Lus10017737.g, Lus10017738.g, Lus10017739.g, Lus10017740.g, Lus10017757.g, Lus10017758.g, Lus10017763.g, Lus10017776.g, Lus10017779.g, Lus10017781.g, Lus10017791.g, Lus10017792.g, Lus10017809.g, Lus10017815.g, Lus10017817.g, Lus10017829.g, Lus10017834.g, Lus10017844.g, Lus10017846.g, Lus10017853.g,
Lus10017862.g, Lus10017874.g, Lus10017878.g, Lus10017879.g, Lus10017888.g, Lus10017889.g, Lus10017896.g, Lus10017900.g, Lus10017920.g, Lus10017923.g, Lus10017930.g, Lus10017938.g, Lus10017940.g, Lus10017941.g, Lus10017942.g, Lus10017946.g, Lus10017948.g, Lus10017960.g, Lus10017965.g, Lus10017966.g, Lus10017968.g, Lus10017974.g, Lus10017976.g, Lus10017986.g, Lus10017988.g,
Lus10017989.g, Lus10017991.g, Lus10017992.g, Lus10017993.g, Lus10017997.g, Lus10017998.g, Lus10017999.g, Lus10018005.g, Lus10018006.g, Lus10018007.g, Lus10018008.g, Lus10018012.g, Lus10018013.g, Lus10018022.g, Lus10018025.g, Lus10018034.g, Lus10018035.g, Lus10018048.g, Lus10018049.g, Lus10018050.g, Lus10018051.g, Lus10018053.g, Lus10018061.g, Lus10018076.g, Lus10018077.g,
Lus10018086.g, Lus10018087.g, Lus10018094.g, Lus10018103.g, Lus10018104.g, Lus10018109.g, Lus10018110.g, Lus10018113.g, Lus10018115.g, Lus10018121.g, Lus10018122.g, Lus10018133.g, Lus10018134.g, Lus10018136.g, Lus10018137.g, Lus10018142.g, Lus10018145.g, Lus10018147.g, Lus10018149.g, Lus10018153.g, Lus10018155.g, Lus10018159.g, Lus10018161.g, Lus10018166.g, Lus10018167.g,
Lus10018168.g, Lus10018169.g, Lus10018170.g, Lus10018171.g, Lus10018179.g, Lus10018183.g, Lus10018185.g, Lus10018194.g, Lus10018195.g, Lus10018199.g, Lus10018211.g, Lus10018223.g, Lus10018236.g, Lus10018242.g, Lus10018243.g, Lus10018254.g, Lus10018255.g, Lus10018258.g, Lus10018269.g, Lus10018275.g, Lus10018276.g, Lus10018283.g, Lus10018288.g, Lus10018290.g, Lus10018295.g,
Lus10018304.g, Lus10018315.g, Lus10018323.g, Lus10018324.g, Lus10018325.g, Lus10018326.g, Lus10018327.g, Lus10018341.g, Lus10018353.g, Lus10018357.g, Lus10018361.g, Lus10018364.g, Lus10018365.g, Lus10018368.g, Lus10018369.g, Lus10018396.g, Lus10018397.g, Lus10018398.g, Lus10018399.g, Lus10018400.g, Lus10018402.g, Lus10018405.g, Lus10018406.g, Lus10018408.g, Lus10018410.g,
Lus10018412.g, Lus10018415.g, Lus10018420.g, Lus10018421.g, Lus10018422.g, Lus10018423.g, Lus10018426.g, Lus10018434.g, Lus10018439.g, Lus10018440.g, Lus10018448.g, Lus10018451.g, Lus10018457.g, Lus10018468.g, Lus10018474.g, Lus10018475.g, Lus10018479.g, Lus10018486.g, Lus10018488.g, Lus10018490.g, Lus10018492.g, Lus10018493.g, Lus10018496.g, Lus10018500.g, Lus10018507.g,
Lus10018523.g, Lus10018528.g, Lus10018533.g, Lus10018535.g, Lus10018536.g, Lus10018542.g, Lus10018548.g, Lus10018556.g, Lus10018560.g, Lus10018561.g, Lus10018564.g, Lus10018565.g, Lus10018567.g, Lus10018568.g, Lus10018573.g, Lus10018582.g, Lus10018583.g, Lus10018585.g, Lus10018588.g, Lus10018590.g, Lus10018591.g, Lus10018592.g, Lus10018599.g, Lus10018601.g, Lus10018604.g,
Lus10018608.g, Lus10018615.g, Lus10018617.g, Lus10018622.g, Lus10018649.g, Lus10018650.g, Lus10018652.g, Lus10018655.g, Lus10018656.g, Lus10018678.g, Lus10018679.g, Lus10018690.g, Lus10018696.g, Lus10018698.g, Lus10018702.g, Lus10018710.g, Lus10018715.g, Lus10018727.g, Lus10018728.g, Lus10018730.g, Lus10018732.g, Lus10018737.g, Lus10018738.g, Lus10018741.g, Lus10018746.g,
Lus10018765.g, Lus10018766.g, Lus10018769.g, Lus10018772.g, Lus10018774.g, Lus10018775.g, Lus10018777.g, Lus10018788.g, Lus10018790.g, Lus10018795.g, Lus10018796.g, Lus10018801.g, Lus10018805.g, Lus10018815.g, Lus10018819.g, Lus10018825.g, Lus10018826.g, Lus10018830.g, Lus10018840.g, Lus10018845.g, Lus10018846.g, Lus10018848.g, Lus10018852.g, Lus10018859.g, Lus10018862.g,
Lus10018864.g, Lus10018866.g, Lus10018867.g, Lus10018869.g, Lus10018870.g, Lus10018872.g, Lus10018879.g, Lus10018885.g, Lus10018887.g, Lus10018888.g, Lus10018896.g, Lus10018897.g, Lus10018899.g, Lus10018905.g, Lus10018914.g, Lus10018916.g, Lus10018920.g, Lus10018921.g, Lus10018930.g, Lus10018931.g, Lus10018936.g, Lus10018939.g, Lus10018944.g, Lus10018945.g, Lus10018951.g,
Lus10018952.g, Lus10018961.g, Lus10018975.g, Lus10018984.g, Lus10018985.g, Lus10018986.g, Lus10019000.g, Lus10019001.g, Lus10019007.g, Lus10019011.g, Lus10019028.g, Lus10019030.g, Lus10019037.g, Lus10019039.g, Lus10019044.g, Lus10019056.g, Lus10019060.g, Lus10019068.g, Lus10019075.g, Lus10019077.g, Lus10019079.g, Lus10019081.g, Lus10019092.g, Lus10019104.g, Lus10019110.g,
Lus10019114.g, Lus10019116.g, Lus10019120.g, Lus10019121.g, Lus10019126.g, Lus10019127.g, Lus10019131.g, Lus10019141.g, Lus10019143.g, Lus10019155.g, Lus10019169.g, Lus10019170.g, Lus10019174.g, Lus10019179.g, Lus10019180.g, Lus10019194.g, Lus10019205.g, Lus10019208.g, Lus10019228.g, Lus10019229.g, Lus10019231.g, Lus10019233.g, Lus10019235.g, Lus10019242.g, Lus10019245.g,
Lus10019248.g, Lus10019249.g, Lus10019250.g, Lus10019251.g, Lus10019262.g, Lus10019264.g, Lus10019280.g, Lus10019296.g, Lus10019299.g, Lus10019302.g, Lus10019304.g, Lus10019311.g, Lus10019318.g, Lus10019322.g, Lus10019323.g, Lus10019338.g, Lus10019344.g, Lus10019345.g, Lus10019352.g, Lus10019359.g, Lus10019402.g, Lus10019405.g, Lus10019410.g, Lus10019411.g, Lus10019413.g,
Lus10019416.g, Lus10019423.g, Lus10019432.g, Lus10019437.g, Lus10019444.g, Lus10019446.g, Lus10019460.g, Lus10019461.g, Lus10019462.g, Lus10019465.g, Lus10019466.g, Lus10019467.g, Lus10019469.g, Lus10019478.g, Lus10019486.g, Lus10019491.g, Lus10019493.g, Lus10019495.g, Lus10019496.g, Lus10019520.g, Lus10019526.g, Lus10019531.g, Lus10019533.g, Lus10019534.g, Lus10019538.g,
Lus10019545.g, Lus10019547.g, Lus10019562.g, Lus10019573.g, Lus10019578.g, Lus10019579.g, Lus10019585.g, Lus10019591.g, Lus10019592.g, Lus10019598.g, Lus10019600.g, Lus10019610.g, Lus10019630.g, Lus10019631.g, Lus10019633.g, Lus10019634.g, Lus10019635.g, Lus10019636.g, Lus10019646.g, Lus10019661.g, Lus10019666.g, Lus10019667.g, Lus10019670.g, Lus10019686.g, Lus10019695.g,
Lus10019698.g, Lus10019699.g, Lus10019700.g, Lus10019707.g, Lus10019714.g, Lus10019719.g, Lus10019723.g, Lus10019741.g, Lus10019744.g, Lus10019745.g, Lus10019746.g, Lus10019749.g, Lus10019753.g, Lus10019756.g, Lus10019761.g, Lus10019774.g, Lus10019778.g, Lus10019779.g, Lus10019782.g, Lus10019784.g, Lus10019785.g, Lus10019800.g, Lus10019807.g, Lus10019808.g, Lus10019816.g,
Lus10019830.g, Lus10019835.g, Lus10019839.g, Lus10019842.g, Lus10019846.g, Lus10019852.g, Lus10019854.g, Lus10019856.g, Lus10019857.g, Lus10019861.g, Lus10019862.g, Lus10019864.g, Lus10019875.g, Lus10019877.g, Lus10019879.g, Lus10019880.g, Lus10019883.g, Lus10019890.g, Lus10019892.g, Lus10019894.g, Lus10019910.g, Lus10019911.g, Lus10019913.g, Lus10019914.g, Lus10019915.g,
Lus10019923.g, Lus10019928.g, Lus10019935.g, Lus10019942.g, Lus10019943.g, Lus10019945.g, Lus10019946.g, Lus10019947.g, Lus10019953.g, Lus10019967.g, Lus10019975.g, Lus10019976.g, Lus10019979.g, Lus10019980.g, Lus10019985.g, Lus10019986.g, Lus10019987.g, Lus10020007.g, Lus10020020.g, Lus10020023.g, Lus10020025.g, Lus10020053.g, Lus10020058.g, Lus10020069.g, Lus10020073.g,
Lus10020080.g, Lus10020083.g, Lus10020084.g, Lus10020092.g, Lus10020098.g, Lus10020132.g, Lus10020163.g, Lus10020172.g, Lus10020179.g, Lus10020181.g, Lus10020183.g, Lus10020189.g, Lus10020198.g, Lus10020199.g, Lus10020210.g, Lus10020213.g, Lus10020216.g, Lus10020218.g, Lus10020239.g, Lus10020242.g, Lus10020245.g, Lus10020246.g, Lus10020249.g, Lus10020260.g, Lus10020261.g,
Lus10020271.g, Lus10020272.g, Lus10020285.g, Lus10020319.g, Lus10020321.g, Lus10020322.g, Lus10020323.g, Lus10020325.g, Lus10020328.g, Lus10020333.g, Lus10020334.g, Lus10020337.g, Lus10020338.g, Lus10020347.g, Lus10020354.g, Lus10020356.g, Lus10020358.g, Lus10020364.g, Lus10020366.g, Lus10020370.g, Lus10020372.g, Lus10020375.g, Lus10020380.g, Lus10020387.g, Lus10020388.g,
Lus10020391.g, Lus10020395.g, Lus10020404.g, Lus10020407.g, Lus10020410.g, Lus10020411.g, Lus10020413.g, Lus10020417.g, Lus10020418.g, Lus10020435.g, Lus10020446.g, Lus10020456.g, Lus10020458.g, Lus10020462.g, Lus10020470.g, Lus10020473.g, Lus10020474.g, Lus10020475.g, Lus10020478.g, Lus10020479.g, Lus10020499.g, Lus10020505.g, Lus10020515.g, Lus10020516.g, Lus10020517.g,
Lus10020531.g, Lus10020537.g, Lus10020544.g, Lus10020549.g, Lus10020550.g, Lus10020554.g, Lus10020556.g, Lus10020558.g, Lus10020560.g, Lus10020563.g, Lus10020566.g, Lus10020572.g, Lus10020573.g, Lus10020574.g, Lus10020578.g, Lus10020579.g, Lus10020580.g, Lus10020606.g, Lus10020613.g, Lus10020618.g, Lus10020621.g, Lus10020622.g, Lus10020627.g, Lus10020628.g, Lus10020630.g,
Lus10020636.g, Lus10020639.g, Lus10020647.g, Lus10020648.g, Lus10020655.g, Lus10020665.g, Lus10020672.g, Lus10020673.g, Lus10020674.g, Lus10020675.g, Lus10020680.g, Lus10020682.g, Lus10020683.g, Lus10020684.g, Lus10020691.g, Lus10020707.g, Lus10020712.g, Lus10020714.g, Lus10020727.g, Lus10020732.g, Lus10020735.g, Lus10020737.g, Lus10020754.g, Lus10020755.g, Lus10020761.g,
Lus10020775.g, Lus10020777.g, Lus10020782.g, Lus10020783.g, Lus10020784.g, Lus10020785.g, Lus10020797.g, Lus10020801.g, Lus10020809.g, Lus10020810.g, Lus10020814.g, Lus10020816.g, Lus10020818.g, Lus10020828.g, Lus10020832.g, Lus10020839.g, Lus10020845.g, Lus10020851.g, Lus10020854.g, Lus10020855.g, Lus10020862.g, Lus10020864.g, Lus10020868.g, Lus10020873.g, Lus10020877.g,
Lus10020878.g, Lus10020883.g, Lus10020884.g, Lus10020889.g, Lus10020895.g, Lus10020902.g, Lus10020903.g, Lus10020904.g, Lus10020905.g, Lus10020907.g, Lus10020909.g, Lus10020930.g, Lus10020931.g, Lus10020938.g, Lus10020950.g, Lus10020964.g, Lus10020982.g, Lus10020993.g, Lus10020995.g, Lus10020996.g, Lus10020998.g, Lus10021010.g, Lus10021011.g, Lus10021014.g, Lus10021015.g,
Lus10021019.g, Lus10021023.g, Lus10021028.g, Lus10021029.g, Lus10021031.g, Lus10021034.g, Lus10021050.g, Lus10021054.g, Lus10021056.g, Lus10021058.g, Lus10021064.g, Lus10021066.g, Lus10021068.g, Lus10021071.g, Lus10021072.g, Lus10021075.g, Lus10021077.g, Lus10021082.g, Lus10021086.g, Lus10021087.g, Lus10021090.g, Lus10021101.g, Lus10021108.g, Lus10021115.g, Lus10021122.g,
Lus10021127.g, Lus10021131.g, Lus10021135.g, Lus10021137.g, Lus10021146.g, Lus10021159.g, Lus10021186.g, Lus10021196.g, Lus10021197.g, Lus10021198.g, Lus10021205.g, Lus10021220.g, Lus10021221.g, Lus10021227.g, Lus10021234.g, Lus10021236.g, Lus10021241.g, Lus10021242.g, Lus10021257.g, Lus10021260.g, Lus10021264.g, Lus10021266.g, Lus10021267.g, Lus10021271.g, Lus10021281.g,
Lus10021283.g, Lus10021284.g, Lus10021285.g, Lus10021292.g, Lus10021293.g, Lus10021295.g, Lus10021302.g, Lus10021304.g, Lus10021307.g, Lus10021317.g, Lus10021324.g, Lus10021327.g, Lus10021334.g, Lus10021335.g, Lus10021344.g, Lus10021353.g, Lus10021354.g, Lus10021355.g, Lus10021362.g, Lus10021370.g, Lus10021380.g, Lus10021384.g, Lus10021393.g, Lus10021397.g, Lus10021402.g,
Lus10021406.g, Lus10021407.g, Lus10021416.g, Lus10021418.g, Lus10021420.g, Lus10021421.g, Lus10021424.g, Lus10021425.g, Lus10021427.g, Lus10021430.g, Lus10021439.g, Lus10021447.g, Lus10021448.g, Lus10021469.g, Lus10021470.g, Lus10021483.g, Lus10021484.g, Lus10021485.g, Lus10021492.g, Lus10021497.g, Lus10021508.g, Lus10021515.g, Lus10021517.g, Lus10021525.g, Lus10021531.g,
Lus10021540.g, Lus10021551.g, Lus10021564.g, Lus10021567.g, Lus10021574.g, Lus10021582.g, Lus10021588.g, Lus10021620.g, Lus10021622.g, Lus10021623.g, Lus10021642.g, Lus10021645.g, Lus10021646.g, Lus10021665.g, Lus10021669.g, Lus10021671.g, Lus10021676.g, Lus10021688.g, Lus10021696.g, Lus10021706.g, Lus10021707.g, Lus10021719.g, Lus10021738.g, Lus10021740.g, Lus10021747.g,
Lus10021754.g, Lus10021759.g, Lus10021762.g, Lus10021769.g, Lus10021774.g, Lus10021783.g, Lus10021801.g, Lus10021803.g, Lus10021808.g, Lus10021813.g, Lus10021823.g, Lus10021832.g, Lus10021840.g, Lus10021846.g, Lus10021848.g, Lus10021861.g, Lus10021862.g, Lus10021884.g, Lus10021885.g, Lus10021887.g, Lus10021890.g, Lus10021891.g, Lus10021892.g, Lus10021896.g, Lus10021897.g,
Lus10021901.g, Lus10021902.g, Lus10021910.g, Lus10021919.g, Lus10021924.g, Lus10021926.g, Lus10021928.g, Lus10021939.g, Lus10021941.g, Lus10021947.g, Lus10021952.g, Lus10021963.g, Lus10021964.g, Lus10021965.g, Lus10021974.g, Lus10021977.g, Lus10021978.g, Lus10021980.g, Lus10021987.g, Lus10021993.g, Lus10021994.g, Lus10021997.g, Lus10021998.g, Lus10022004.g, Lus10022011.g
